Riboflavin metabolism in Psychroflexus salarius DSM 25661
Subsystem of EMBL GEMs Psychroflexus salarius DSM 25661, a genome-scale metabolic model of Psychroflexus salarius DSM 25661. It holds 3 reactions and 3 genes.
The model file names no subsystems; reactions are grouped by the subsystem or pathway that their identifiers have in BiGG, VMH, KEGG or MetaCyc, so a group may be only a fragment of its pathway.

reaction | equation | compartment | EC | gene rule | PMID
ACP1 FMN | FMN + H2O -> Phosphate + Riboflavin | cytosol | 3.1.3.2 | WP_073193206.1 | -
GTP cyclohydrolase II | GTP + 3 H2O -> Formate + 2 H+ + Diphosphate + 2 5 Diamino 6 hydroxy 4 5 phosphoribosylamino pyrimidine | cytosol | - | WP_073193109.1 | -
Diaminohydroxyphosphoribosylaminopyrimidine deaminase | H+ + H2O + 2 5 Diamino 6 hydroxy 4 5 phosphoribosylamino pyrimidine -> 5-Amino-6-(5'-phosphoribosylamino)uracil + Ammonium | cytosol | - | WP_073190798.1 | -